EMBL GEMs Carnobacterium pleistocenium FTR1: Purine metabolism
Organism: Carnobacterium pleistocenium FTR1
3 reactions and 3 genes.
The model file names no subsystems; reactions are grouped by the subsystem or pathway that their identifiers have in BiGG, VMH, KEGG or MetaCyc, so a group may be only a fragment of its pathway.

reaction | equation | compartment | EC | gene rule | PMID
DADNK: Deoxyadenosine kinase | ATP + Deoxyadenosine → ADP + DAMP + H+ | cytosol | 2.7.1.76 | WP_035052453.1 | -
DGNSK: Deoxyguanosine kinase | ATP + Deoxyguanosine → ADP + DGMP + H+ | cytosol | 2.7.1.113, 2.7.1.145, 2.7.1.74 | WP_035051182.1 | -
NDPK9: Nucleoside diphosphate kinase  ATPIDP | ATP + IDP → ADP + ITP | cytosol | 2.7.4.6 | WP_035051716.1 | -